DNA damage response > base excision repair (BER) > DNA ligase (LIG1)
Brassica oleracea, MapMan bin assignment (PLAZA 5.0)

Identifier: 14.5.5
Parent bin: DNA damage response > base excision repair (BER)

Genes assigned to this bin (2):
- BolC8t52546H
- BolC5t29379H
